One subsystem of EMBL GEMs Bacillus tuaregi Marseille P2489, a genome-scale metabolic model of Bacillus tuaregi Marseille P2489: 7 reactions and 14 genes.
The model file names no subsystems; reactions are grouped by the subsystem or pathway that their identifiers have in BiGG, VMH, KEGG or MetaCyc, so a group may be only a fragment of its pathway.

1. Phosphoglycerate dehydrogenase, EC 1.1.1.95
   3-Phospho-D-glycerate + NAD+ => 3-Phosphohydroxypyruvate + H+ + NADH  (cytosol)
   Genes: WP_071392793.1 or WP_071393240.1 or WP_071394938.1

2. Phosphoserine transaminase, EC 2.6.1.52
   3-Phosphohydroxypyruvate + L-Glutamate => 2-Oxoglutarate + O-Phospho-L-serine  (cytosol)
   Genes: WP_071396030.1

3. Phosphoserine phosphatase (L-serine), EC 3.1.3.3
   H2O + O-Phospho-L-serine => Phosphate + L-Serine  (cytosol)
   Genes: WP_071395228.1

4. Glycine hydroxymethyltransferase, reversible, EC 2.1.2.1
   L-Serine + 5,6,7,8-Tetrahydrofolate <=> Glycine + H2O + 5,10-Methylenetetrahydrofolate  (cytosol)
   Genes: WP_071393281.1

5. Glycine C-acetyltransferase, EC 2.3.1.37
   Acetyl-CoA + Glycine <=> L-2-Amino-3-oxobutanoate + CoA  (cytosol)
   Genes: WP_071392981.1

6. L-serine deaminase, EC 4.3.1.19
   L-Serine => Ammonium + Pyruvate  (cytosol)
   Genes: WP_071393018.1 or WP_071394424.1 or (WP_071392789.1 and WP_071392790.1) or (WP_071392979.1 and WP_071396942.1)

7. D-serine deaminase, EC 4.3.1.18
   D-Serine => Ammonium + Pyruvate  (cytosol)
   Genes: WP_071396253.1

Genes: WP_071393281.1, WP_071392981.1, WP_071392793.1, WP_071393240.1, WP_071394938.1, WP_071396030.1, WP_071395228.1, WP_071396253.1, WP_071393018.1, WP_071394424.1, WP_071392789.1, WP_071392790.1, WP_071392979.1, WP_071396942.1

Subsystem: Glycine and Serine Metabolism